EMBL GEMs Chitinibacter tainanensis DSM 15459: Transport, Outer Membrane Porin
Organism: Chitinibacter tainanensis DSM 15459
77 reactions and 4 genes.
The model file names no subsystems; reactions are grouped by the subsystem or pathway that their identifiers have in BiGG, VMH, KEGG or MetaCyc, so a group may be only a fragment of its pathway.

1. 3 hydroxyphenylacetic acid transport via diffusion extracellular to periplasm (3hoxpactex)
   3 Hydroxyphenylacetic acid [extracellular space] <-> 3 Hydroxyphenylacetic acid [periplasm]
   Genes: WP_028450417.1

2. Acetate transport via diffusion (extracellular to periplasm) (ACtex)
   Acetate [extracellular space] <-> Acetate [periplasm]
   Genes: WP_028448543.1 or WP_028450596.1

3. Adenine transport via diffusion (extracellular to periplasm) (ADEtex)
   Adenine [extracellular space] <-> Adenine [periplasm]

4. Agmatine transport via diffusion (extracellular to periplasm) (AGMtex)
   Agmatine [extracellular space] <-> Agmatine [periplasm]

5. AMP transport via diffusion (extracellular to periplasm) (AMPtex)
   AMP [extracellular space] <-> AMP [periplasm]

6. GlcNAc-anhMurNAc transport via diffusion (extracellular to periplasm) (ANHGMtex)
   N-Acetyl-D-glucosamine(anhydrous)N-Acetylmuramic acid [extracellular space] <-> N-Acetyl-D-glucosamine(anhydrous)N-Acetylmuramic acid [periplasm]

7. L-arabinose transport via diffusion (extracellular to periplasm) (ARBtex)
   L-Arabinose [extracellular space] <-> L-Arabinose [periplasm]

8. Arsenite transport via diffusion (extracellular to periplasm) (ASO3tex)
   Arsenite [extracellular space] <-> Arsenite [periplasm]

9. Butyrate transport via diffusion (extracellular to periplasm) (BUTtex)
   Butyrate (n-C4:0) [extracellular space] <-> Butyrate (n-C4:0) [periplasm]
   Genes: WP_028448543.1 or WP_028450596.1

10. Calcium (Ca+2) transport via diffusion (extracellular to periplasm) (CA2tex), EC 3.6.3.8
   Calcium [extracellular space] <-> Calcium [periplasm]
   Genes: WP_028448543.1 or WP_028450596.1

11. Cadmium (Cd+2) transport via diffusion (extracellular to periplasm) (CD2tex)
   Cadmium [extracellular space] <-> Cadmium [periplasm]
   Genes: WP_028448543.1 or WP_028450596.1

12. Choline transport via diffusion (extracellular to periplasm) (CHLtex)
   Choline [extracellular space] <-> Choline [periplasm]

13. Cellobiose transport transport via diffusion extracellular to periplasm (CLBtex)
   Cellobiose [extracellular space] <-> Cellobiose [periplasm]
   Genes: WP_028450417.1

14. Cellobiose transport via permease (CLBtpp)
   Cellobiose [periplasm] -> Cellobiose [cytosol]

15. Chloride (Cl-1) transport via diffusion (extracellular to periplasm) (CLtex)
   Chloride [extracellular space] <-> Chloride [periplasm]
   Genes: WP_028448543.1 or WP_028450596.1

16. CMP transport via diffusion (extracellular to periplasm) (CMPtex)
   CMP [extracellular space] <-> CMP [periplasm]

17. CO2 transport via diffusion (extracellular to periplasm) (CO2tex)
   CO2 [extracellular space] <-> CO2 [periplasm]
   Genes: WP_028448543.1 or WP_028450596.1

18. Cobalt (Co+2) transport via diffusion (extracellular to periplasm) (COBALT2tex)
   Co2+ [extracellular space] <-> Co2+ [periplasm]
   Genes: WP_028448543.1 or WP_028450596.1

19. Copper (Cu+2) transport via diffusion (extracellular to periplasm) (CU2tex)
   Cu2+ [extracellular space] <-> Cu2+ [periplasm]
   Genes: WP_028448543.1 or WP_028450596.1

20. DAMP transport via diffusion (extracellular to periplasm) (DAMPtex)
   DAMP [extracellular space] <-> DAMP [periplasm]

21. D-arabinose transport via diffusion (extracellular to periplasm) (DARBtex)
   D Arabinose [extracellular space] <-> D Arabinose [periplasm]
   Genes: WP_028450417.1

22. Decanoate transport via diffusion (extracellular to periplasm) (DCAtex)
   Decanoate (n-C10:0) [extracellular space] <-> Decanoate (n-C10:0) [periplasm]

23. DCMP transport via diffusion (extracellular to periplasm) (DCMPtex)
   DCMP [extracellular space] <-> DCMP [periplasm]

24. DGMP transport via diffusion (extracellular to periplasm) (DGMPtex)
   DGMP [extracellular space] <-> DGMP [periplasm]

25. Deoxyguanosine transport via diffusion (extracellular to periplasm) (DGSNtex)
   Deoxyguanosine [extracellular space] <-> Deoxyguanosine [periplasm]

26. DTMP transport via diffusion (extracellular to periplasm) (DTMPtex)
   DTMP [extracellular space] <-> DTMP [periplasm]

27. Ethanol transport via diffusion (extracellular to periplasm) (ETOHtex)
   Ethanol [extracellular space] <-> Ethanol [periplasm]
   Genes: WP_028448543.1 or WP_028450596.1

28. Formaldehyde transport via diffusion (extracellular to periplasm) (FALDtex)
   Formaldehyde [extracellular space] <-> Formaldehyde [periplasm]

29. Iron (II) transport via diffusion (extracellular to periplasm) (FE2tex)
   Fe2+ [extracellular space] <-> Fe2+ [periplasm]
   Genes: WP_028448543.1 or WP_028450596.1

30. Iron (III) transport via diffusion (extracellular to periplasm) (FE3tex)
   Fe3+ [extracellular space] <-> Fe3+ [periplasm]
   Genes: WP_028448543.1 or WP_028450596.1

31. Formate transport via diffusion (extracellular to periplasm) (FORtex)
   Formate [extracellular space] <-> Formate [periplasm]
   Genes: WP_028448543.1 or WP_028450596.1

32. Glycero-3-phosphoethanolamine transport via diffusion (extracellular to periplasm) (G3PEtex)
   Sn-Glycero-3-phosphoethanolamine [extracellular space] <-> Sn-Glycero-3-phosphoethanolamine [periplasm]

33. D-galacturonate transport via diffusion (extracellular to periplasm) (GALURtex)
   D-Galacturonate [extracellular space] <-> D-Galacturonate [periplasm]
   Genes: WP_028448543.1 or WP_028450596.1

34. Glucose transport via diffusion (extracellular to periplasm) (GLCtex)
   D-Glucose [extracellular space] <-> D-Glucose [periplasm]

35. D-glucuronat transport via diffusion (extracellular to periplasm) (GLCURtex)
   D-Glucuronate [extracellular space] <-> D-Glucuronate [periplasm]
   Genes: WP_028448543.1 or WP_028450596.1

36. Glycerol transport via diffusion (extracellular to periplasm) (GLYCtex)
   Glycerol [extracellular space] <-> Glycerol [periplasm]
   Genes: WP_028448543.1 or WP_028450596.1

37. GMP transport via diffusion (extracellular to periplasm) (GMPtex)
   GMP [extracellular space] <-> GMP [periplasm]

38. Guanosine transport via diffusion (extracellular to periplasm) (GSNtex)
   Guanosine [extracellular space] <-> Guanosine [periplasm]

39. H2O transport via diffusion (extracellular to periplasm) (H2Otex)
   H2O [extracellular space] <-> H2O [periplasm]
   Genes: WP_028448543.1 or WP_028450596.1 or WP_028450926.1 (can also be spontaneous)

40. Hydrogen transport via diffusion (extracellular to periplasm) (H2tex)
   H2 [extracellular space] <-> H2 [periplasm]
   Genes: WP_028448543.1 or WP_028450596.1

41. 3-(3-hydroxyphenyl)propionate transport via diffusion (extracellular to periplasm) (HPPPNtex)
   3-(3-hydroxy-phenyl)propionate [extracellular space] <-> 3-(3-hydroxy-phenyl)propionate [periplasm]

42. Proton transport via diffusion (extracellular to periplasm) (Htex)
   H+ [extracellular space] <-> H+ [periplasm]
   Genes: WP_028448543.1 or WP_028450596.1

43. Hexanoate transport via diffusion (extracellular to periplasm) (HXAtex)
   Hexanoate (n-C6:0) [extracellular space] <-> Hexanoate (n-C6:0) [periplasm]

44. Hypoxanthine transport via diffusion (extracellular to periplasm) (HYXNtex)
   Hypoxanthine [extracellular space] <-> Hypoxanthine [periplasm]
   Genes: WP_028448543.1 or WP_028450596.1

45. L-isoleucine transport via diffusion (extracellular to periplasm) (ILEtex)
   L-Isoleucine [extracellular space] <-> L-Isoleucine [periplasm]
   Genes: WP_028448543.1 or WP_028450596.1

46. IMP transport via diffusion (extracellular to periplasm) (IMPtex)
   IMP [extracellular space] <-> IMP [periplasm]

47. Potassium transport via diffusion (extracellular to periplasm) (Ktex)
   Potassium [extracellular space] <-> Potassium [periplasm]
   Genes: WP_028448543.1 or WP_028450596.1

48. L-alanyl-L-glutamate transport via diffusion (extracellular to periplasm) (LALALGLUtex)
   L-alanine-L-glutamate [extracellular space] <-> L-alanine-L-glutamate [periplasm]

49. L-leucine transport via diffusion (extracellular to periplasm) (LEUtex)
   L-Leucine [extracellular space] <-> L-Leucine [periplasm]
   Genes: WP_028448543.1 or WP_028450596.1

50. L-lysine transport via diffusion (extracellular to periplasm) (LYStex)
   L-Lysine [extracellular space] <-> L-Lysine [periplasm]
   Genes: WP_028448543.1 or WP_028450596.1

51. Melibiose transport via diffusion (extracellular to periplasm) (MELIBtex)
   Melibiose [extracellular space] <-> Melibiose [periplasm]

52. Methanol transport via diffusion (extracellular to periplasm) (MEOHtex)
   Methanol [extracellular space] <-> Methanol [periplasm]
   Genes: WP_028448543.1 or WP_028450596.1

53. Magnesium (Mg+2) transport via diffusion (extracellular to periplasm) (MG2tex)
   Magnesium [extracellular space] <-> Magnesium [periplasm]
   Genes: WP_028448543.1 or WP_028450596.1

54. Manganese (Mn+2) transport via diffusion (extracellular to periplasm) (MNtex)
   Mn2+ [extracellular space] <-> Mn2+ [periplasm]
   Genes: WP_028448543.1 or WP_028450596.1

55. Molybdate transport via diffusion (extracellular to periplasm) (MOBDtex)
   Molybdate [extracellular space] <-> Molybdate [periplasm]
   Genes: WP_028448543.1 or WP_028450596.1

56. Nitrious oxide transport via diffusion (extracellular to periplasm) (N2Otex)
   Nitrous oxide [extracellular space] <-> Nitrous oxide [periplasm]

57. Sodium transport via diffusion (extracellular to periplasm) (NAtex)
   Sodium [extracellular space] <-> Sodium [periplasm]
   Genes: WP_028448543.1 or WP_028450596.1

58. Ammonia transport via diffusion (extracellular to periplasm) (NH4tex)
   Ammonium [extracellular space] <-> Ammonium [periplasm]
   Genes: WP_028448543.1 or WP_028450596.1 (can also be spontaneous)

59. Nickel transport via diffusion (extracellular to periplasm) (NI2tex)
   Nickel [extracellular space] <-> Nickel [periplasm]
   Genes: WP_028448543.1 or WP_028450596.1

60. Nitrite transport via diffusion (extracellular to periplasm) (NO2tex)
   Nitrite [extracellular space] <-> Nitrite [periplasm]
   Genes: WP_028448543.1 or WP_028450596.1

61. Nitrate transport via diffusion (extracellular to periplasm) (NO3tex)
   Nitrate [extracellular space] <-> Nitrate [periplasm]
   Genes: WP_028448543.1 or WP_028450596.1

62. Octanoate transport via diffusion (extracellular to periplasm) (OCTAtex)
   Octanoate (n-C8:0) [extracellular space] <-> Octanoate (n-C8:0) [periplasm]

63. Ornithine transport via diffusion (extracellular to periplasm) (ORNtex)
   Ornithine [extracellular space] <-> Ornithine [periplasm]

64. Phosphate transport via diffusion (extracellular to periplasm) (PItex)
   Phosphate [extracellular space] <-> Phosphate [periplasm]
   Genes: WP_028448543.1 or WP_028450596.1

65. 3-phenylpropionate transport via diffusion (extracellular to periplasm) (PPPNtex)
   Phenylpropanoate [extracellular space] <-> Phenylpropanoate [periplasm]

66. L-Prolinylglycine transport via diffusion (extracellular to periplasm) (PROGLYtex)
   L-Prolinylglycine [extracellular space] <-> L-Prolinylglycine [periplasm]

67. Pyruvate transport via diffusion (extracellular to periplasm) (PYRtex)
   Pyruvate [extracellular space] <-> Pyruvate [periplasm]
   Genes: WP_028448543.1 or WP_028450596.1

68. Raffinose transport transport via diffusion extracellular to periplasm (RAFFtex)
   Raffinose [extracellular space] <-> Raffinose [periplasm]
   Genes: WP_028450417.1

69. Sulfite transport via diffusion (extracellular to periplasm) (SO3tex)
   Sulfite [extracellular space] <-> Sulfite [periplasm]
   Genes: WP_028448543.1 or WP_028450596.1

70. Sulfate transport via diffusion (extracellular to periplasm) (SO4tex)
   Sulfate [extracellular space] <-> Sulfate [periplasm]
   Genes: WP_028448543.1 or WP_028450596.1

71. Thymidine transport via diffusion (extracellular to periplasm) (THMDtex)
   Thymidine [extracellular space] <-> Thymidine [periplasm]

72. Thiosulfate transport via diffusion (extracellular to periplasm) (TSULtex)
   Thiosulfate [extracellular space] <-> Thiosulfate [periplasm]
   Genes: WP_028448543.1 or WP_028450596.1

73. UMP transport via diffusion (extracellular to periplasm) (UMPtex)
   UMP [extracellular space] <-> UMP [periplasm]

74. L-valine transport via diffusion (extracellular to periplasm) (VALtex)
   L-Valine [extracellular space] <-> L-Valine [periplasm]
   Genes: WP_028448543.1 or WP_028450596.1

75. XMP transport via diffusion (extracellular to periplasm) (XMPtex)
   Xanthosine 5'-phosphate [extracellular space] <-> Xanthosine 5'-phosphate [periplasm]

76. Xanthosine transport via diffusion (extracellular to periplasm) (XTSNtex)
   Xanthosine [extracellular space] <-> Xanthosine [periplasm]

77. Zinc (Zn+2) transport via diffusion (extracellular to periplasm) (Zn2tex)
   Zinc [extracellular space] <-> Zinc [periplasm]
   Genes: WP_028448543.1 or WP_028450596.1